Heme A biosynthesis in Gemmobacter caeni

Class: Porphyrin-containing compound metabolism. Proteins placed by automatic annotation (unreviewed entries).

Sub-pathway: heme A from heme O
Step 1 of 1: heme a synthase (EC 1.17.99.9). Genes: ctaA (C8N34_104315, A0A2T6B584)
  Fe(II)-heme o + 2 A + H2O = Fe(II)-heme a + 2 AH2 [RHEA:63388]
